Histidine metabolism - Halosimplex pelagicum
KEGG pathway hpel00340
Organism: Halosimplex pelagicum (Prokaryotes > Archaea > Methanobacteriota > Halosimplex)
Projected from a reference pathway through KEGG orthologs, so not all of it need apply to this organism.
Class: Metabolism > Amino acid metabolism

[Histidine biosynthesis, PRPP => histidine (module M00026, complete in this genome)]
1. 5-Phospho-alpha-D-ribose 1-diphosphate <=> 1-(5-Phospho-D-ribosyl)-ATP. 1-(5-Phospho-D-ribosyl)-ATP + Diphosphate <=> ATP + 5-Phospho-alpha-D-ribose 1-diphosphate (R01071, EC 2.4.2.17). Catalysed by ATP phosphoribosyltransferase: HZS54_02860.
2. 1-(5-Phospho-D-ribosyl)-ATP => Phosphoribosyl-AMP. 1-(5-Phospho-D-ribosyl)-ATP + H2O <=> Phosphoribosyl-AMP + Diphosphate (R04035, EC 3.6.1.31). Catalysed by phosphoribosyl-ATP pyrophosphohydrolase: hisE (HZS54_00565).
3. Phosphoribosyl-AMP => 5-(5-Phospho-D-ribosylaminoformimino)-1-(5-phosphoribosyl)-imidazole-4-carboxamide. Phosphoribosyl-AMP + H2O <=> 5-(5-Phospho-D-ribosylaminoformimino)-1-(5-phosphoribosyl)-imidazole-4-carboxamide (R04037, EC 3.5.4.19). Catalysed by phosphoribosyl-AMP cyclohydrolase: hisI (HZS54_03960).
4. 5-(5-Phospho-D-ribosylaminoformimino)-1-(5-phosphoribosyl)-imidazole-4-carboxamide <=> N-(5'-Phospho-D-1'-ribulosylformimino)-5-amino-1-(5''-phospho-D-ribosyl)-4-imidazolecarboxamide (R04640, EC 5.3.1.16). Catalysed by phosphoribosylformimino-5-aminoimidazole carboxamide ribotide isomerase: HZS54_03455.
5. N-(5'-Phospho-D-1'-ribulosylformimino)-5-amino-1-(5''-phospho-D-ribosyl)-4-imidazolecarboxamide => D-erythro-1-(Imidazol-4-yl)glycerol 3-phosphate. N-(5'-Phospho-D-1'-ribulosylformimino)-5-amino-1-(5''-phospho-D-ribosyl)-4-imidazolecarboxamide + L-Glutamine <=> D-erythro-1-(Imidazol-4-yl)glycerol 3-phosphate + 1-(5'-Phosphoribosyl)-5-amino-4-imidazolecarboxamide + L-Glutamate (R04558, EC 4.3.2.10). Catalysed by imidazole glycerol-phosphate synthase subunit HisF: hisF (HZS54_16345); imidazole glycerol-phosphate synthase subunit HisH: hisH (HZS54_02420).
6. D-erythro-1-(Imidazol-4-yl)glycerol 3-phosphate => 3-(Imidazol-4-yl)-2-oxopropyl phosphate. D-erythro-1-(Imidazol-4-yl)glycerol 3-phosphate <=> 3-(Imidazol-4-yl)-2-oxopropyl phosphate + H2O (R03457, EC 4.2.1.19). Catalysed by imidazoleglycerol-phosphate dehydratase: hisB (HZS54_03480).
7. 3-(Imidazol-4-yl)-2-oxopropyl phosphate <=> L-Histidinol phosphate. L-Histidinol phosphate + 2-Oxoglutarate <=> 3-(Imidazol-4-yl)-2-oxopropyl phosphate + L-Glutamate (R03243, EC 2.6.1.9). Catalysed by histidinol-phosphate aminotransferase: HZS54_18340.
8. L-Histidinol phosphate => L-Histidinol. L-Histidinol phosphate + H2O <=> L-Histidinol + Orthophosphate (R03013, EC 3.1.3.15). Catalysed by histidinol-phosphatase (PHP family): HZS54_04415.
9. L-Histidinol => L-Histidinal. L-Histidinol + NAD+ <=> L-Histidinal + NADH + H+ (R03012, EC 1.1.1.23). Catalysed by histidinol dehydrogenase: hisD (HZS54_18380).
10. L-Histidinal => L-Histidine. L-Histidinal + H2O + NAD+ <=> L-Histidine + NADH + H+ (R01163, EC 1.1.1.23). Catalysed by histidinol dehydrogenase: hisD.

[Histidine degradation, histidine => N-formiminoglutamate => glutamate (module M00045, complete in this genome)]
1. L-Histidine => Urocanate. L-Histidine <=> Urocanate + Ammonia (R01168, EC 4.3.1.3). Catalysed by histidine ammonia-lyase: hutH (HZS54_09815).
2. Urocanate => 4-Imidazolone-5-propanoate. 4-Imidazolone-5-propanoate <=> Urocanate + H2O (R02914, EC 4.2.1.49). Catalysed by urocanate hydratase: hutU (HZS54_09800).
3. 4-Imidazolone-5-propanoate => N-Formimino-L-glutamate. 4-Imidazolone-5-propanoate + H2O <=> N-Formimino-L-glutamate (R02288, EC 3.5.2.7). Catalysed by imidazolonepropionase: HZS54_09810.
4. N-Formimino-L-glutamate => N-Formyl-L-glutamate. Reaction R02286. No gene is listed for this step.
5. N-Formyl-L-glutamate => L-Glutamate. Reaction R00525. No gene is listed for this step.
  Alternative to steps 4-5: N-Formimino-L-glutamate => L-Glutamate. N-Formimino-L-glutamate + H2O <=> L-Glutamate + Formamide (R02285, EC 3.5.3.8). Catalysed by formiminoglutamase: hutG (HZS54_09805).

[Further reactions]
  Imidazole-4-acetaldehyde => Imidazole-4-acetate. Imidazole-4-acetaldehyde + NAD+ + H2O <=> Imidazole-4-acetate + NADH + H+ (R04065, EC 1.2.1.3). Catalysed by aldehyde dehydrogenase (NAD+): HZS54_17530, HZS54_18920.

[Modules complete in this genome]
  Histidine biosynthesis, PRPP => histidine (M00026)
  Histidine degradation, histidine => N-formiminoglutamate => glutamate (M00045)
